Aminobenzoate degradation in Desulfovibrio desulfuricans subsp desulfuricans DSM 642
Subsystem of AGORA2 Desulfovibrio desulfuricans subsp desulfuricans DSM 642, a genome-scale metabolic model of Desulfovibrio desulfuricans subsp desulfuricans DSM 642, version 2.01. It holds 4 reactions and 2 genes.

reaction | equation | compartment | EC | gene rule | PMID
4-hydroxy-benzyl-alcohol dehydrogenase | 4-Hydroxy-benzyl alcohol + Nicotinamide adenine dinucleotide <=> 4-Hydroxybenzaldehyde (iJN746) + proton + Nicotinamide adenine dinucleotide - reduced | cytosol | - | - | -
4-hydroxybenzaldehyde:NAD+ oxidoreductase | 4-Hydroxybenzaldehyde (iJN746) + Water + Nicotinamide adenine dinucleotide => 4-hydroxybenzoate + 2 proton + Nicotinamide adenine dinucleotide - reduced | cytosol | - | - | -
4 hydroxybenzoate carboxy lyase phenol forming | 4-hydroxybenzoate + proton <=> Carbon dioxide + Phenol | cytosol | - | g.207114.CDS.2858 | -
4-Nitrophenyl phosphate phosphohydrolase | 4-nitrophenyl phosphate(2-) + Water => proton + hydrogenphosphate + 4-Hydroxynitrobenzene, p-Nitrophenol | cytosol | 3.1.3.1, 3.1.3.2, 3.1.3.41 | g.207114.CDS.2787 | -